A KEGG organism pathway
Organism: Singulisphaera photorubra (Prokaryotes > Bacteria > Planctomycetota > Singulisphaera)
Projected from a reference pathway through KEGG orthologs, so not all of it need apply to this organism.
Only part of this genome's gene assignments is listed here.

[Reactions]
* (R)-2-Methylmalate <=> 2-Methylmaleate. (R)-2-Methylmalate <=> 2-Methylmaleate + H2O (R03896, EC 4.2.1.35). Catalysed by 3-isopropylmalate/(R)-2-methylmalate dehydratase large subunit: leuC (V5E97_26265); 3-isopropylmalate/(R)-2-methylmalate dehydratase small subunit: leuD (V5E97_26270).
* 2-Methylmaleate <=> D-erythro-3-Methylmalate. 2-Methylmaleate + H2O <=> D-erythro-3-Methylmalate (R03898, EC 4.2.1.35). Catalysed by 3-isopropylmalate/(R)-2-methylmalate dehydratase large subunit: leuC; 3-isopropylmalate/(R)-2-methylmalate dehydratase small subunit: leuD.
* Pyruvate => (S)-2-Acetolactate. (S)-2-Acetolactate + CO2 <=> 2 Pyruvate (R00226, EC 2.2.1.6). Catalysed by acetolactate synthase I/III small subunit: ilvN (V5E97_12475).
* Itaconate <=> Itaconyl-CoA. ATP + Itaconate + CoA <=> ADP + Orthophosphate + Itaconyl-CoA (R02404, EC 6.2.1.5). Catalysed by succinyl-CoA synthetase alpha subunit: sucD (V5E97_30440); succinyl-CoA synthetase beta subunit: sucC (V5E97_30445).

This pathway is C5-Branched dibasic acid metabolism - Singulisphaera photorubra.
KEGG pathway sing00660
Class: Metabolism > Carbohydrate metabolism
